Integrated stress response (ISR) signaling pathway - Paenisporosarcina antarctica
KEGG pathway panc04156
Organism: Paenisporosarcina antarctica (Prokaryotes > Bacteria > Bacilli > Paenisporosarcina)
Derived from the reference map by orthology, which does not show that the pathway is active here.
Class: Cellular Processes > Cell growth and death

[Genes]
E2636_02260: tRNA-Met [K14230]
E2636_04165: tRNA-Met [K14230]
E2636_04170: tRNA-Met [K14230]
E2636_05365: tRNA-Met [K14230]
E2636_05370: tRNA-Met [K14230]
E2636_05380: tRNA-Met [K14230]
E2636_18405: tRNA-Met [K14230]
dnaK (E2636_06860): molecular chaperone DnaK [K04043]
groL (E2636_01310): chaperonin GroEL [K04077; EC 5.6.1.7]
groL (E2636_02365): chaperonin GroEL [K04077; EC 5.6.1.7]
